# RNA biosynthesis > DNA-dependent RNA polymerase (Pol) complexes > Pol V catalytic components > subunit 1

Organism: Setaria viridis
Source: MapMan bin assignment (PLAZA 5.0)

Genes assigned to this bin (2):
- LOC117863374 (DNA-directed RNA polymerase V subunit 1)
- LOC117848746 (DNA-directed RNA polymerase V subunit 1)

Identifier: 15.1.5.1
Parent bin: RNA biosynthesis > DNA-dependent RNA polymerase (Pol) complexes > Pol V catalytic components
